Urea degradation in Rhynchosporium secalis

Class: Nitrogen metabolism. Proteins placed by automatic annotation (unreviewed entries).

Sub-pathway: CO(2) and NH(3) from urea (urease route)
Step 1 of 1: urease (EC 3.5.1.5). Genes: RSE6_07285 (A0A1E1MCM6)
  urea + 2 H2O + H(+) = hydrogencarbonate + 2 NH4(+) [RHEA:20557]
